EMBL GEMs Runella slithyformis DSM 19594: Starch and sucrose metabolism
Organism: Runella slithyformis DSM 19594
4 reactions and 4 genes.
The model file names no subsystems; reactions are grouped by the subsystem or pathway that their identifiers have in BiGG, VMH, KEGG or MetaCyc, so a group may be only a fragment of its pathway.

1. Beta-glucosidase (BGLA), EC 3.2.1.74
   H2O + Cellobiose => 2 D-Glucose  (cytosol)
   Genes: WP_013926256.1

2. Alpha glucosidase (MALT), EC 3.2.1.20
   H2O + Maltose => 2 D-Glucose  (cytosol)
   Genes: WP_013927625.1

3. Maltose phosphorylase (MPL), EC 2.4.1.8
   Maltose + Phosphate => D-Glucose + Beta D Glucose 1 phosphate  (cytosol)
   Genes: WP_013929273.1

4. Alpha,alpha-trehalase (TREHe), EC 3.2.1.28
   H2O + Trehalose => 2 D-Glucose  (extracellular space)
   Genes: WP_013931138.1

Genes: WP_013926256.1, WP_013927625.1, WP_013929273.1, WP_013931138.1